A KEGG organism pathway
Organism: Bacteroides parvus (Prokaryotes > Bacteria > Bacteroidota > Bacteroides)
The steps and any description are KEGG's general ones. This genome's genes are matched to them by orthology.

Reaction sequence 1:
1. Pimeloyl-[acyl-carrier protein] => 8-Amino-7-oxononanoate. Pimeloyl-[acyl-carrier protein] + L-Alanine <=> 8-Amino-7-oxononanoate + Acyl-carrier protein + CO2 (R10124, EC 2.3.1.47). Catalysed by 8-amino-7-oxononanoate synthase: JXR92_014320, JXR92_013260.
2. New starting compound: Pimeloyl-CoA => 8-Amino-7-oxononanoate. Pimeloyl-CoA + L-Alanine <=> 8-Amino-7-oxononanoate + CoA + CO2 (R03210, EC 2.3.1.47). Catalysed by 8-amino-7-oxononanoate synthase: JXR92_014320, JXR92_013260.
3. 8-Amino-7-oxononanoate => 7,8-Diaminononanoate. S-Adenosyl-L-methionine + 8-Amino-7-oxononanoate <=> S-Adenosyl-4-methylthio-2-oxobutanoate + 7,8-Diaminononanoate (R03231, EC 2.6.1.62). Catalysed by adenosylmethionine---8-amino-7-oxononanoate aminotransferase: bioA (JXR92_014315).
4. 7,8-Diaminononanoate => Dethiobiotin. ATP + 7,8-Diaminononanoate + CO2 <=> ADP + Orthophosphate + Dethiobiotin (R03182, EC 6.3.3.3). Catalysed by dethiobiotin synthetase: bioD (JXR92_014335).
5. Dethiobiotin => Biotin. Dethiobiotin + Sulfur donor + 2 S-Adenosyl-L-methionine + 2 e- + 2 H+ <=> Biotin + 2 L-Methionine + 2 5'-Deoxyadenosine (R01078, EC 2.8.1.6). Catalysed by biotin synthase: hydE (JXR92_011900).

Reaction sequence 2 (genes listed for only part of it):
1. Malonyl-[acyl-carrier protein] => Malonyl-[acp] methyl ester. S-Adenosyl-L-methionine + Malonyl-[acyl-carrier protein] <=> S-Adenosyl-L-homocysteine + Malonyl-[acp] methyl ester (R09543, EC 2.1.1.197). Catalysed by malonyl-CoA O-methyltransferase: bioC (JXR92_014330).
2. Malonyl-[acp] methyl ester => 3-Ketoglutaryl-[acp] methyl ester. Malonyl-[acp] methyl ester + Malonyl-[acyl-carrier protein] <=> 3-Ketoglutaryl-[acp] methyl ester + CO2 + Acyl-carrier protein (R10115, EC 2.3.1.179). Catalysed by 3-oxoacyl-[acyl-carrier-protein] synthase II: fabF (JXR92_004995).
3. 3-Ketoglutaryl-[acp] methyl ester => 3-Hydroxyglutaryl-[acp] methyl ester. 3-Ketoglutaryl-[acp] methyl ester + NADPH + H+ <=> 3-Hydroxyglutaryl-[acp] methyl ester + NADP+ (R10116, EC 1.1.1.100). Catalysed by 3-oxoacyl-[acyl-carrier protein] reductase: fabG (JXR92_006360).
4. 3-Hydroxyglutaryl-[acp] methyl ester => Enoylglutaryl-[acp] methyl ester. Reaction R10117. No gene is listed for this step.
5. Enoylglutaryl-[acp] methyl ester => Glutaryl-[acp] methyl ester. Enoylglutaryl-[acp] methyl ester + NADPH + H+ <=> Glutaryl-[acp] methyl ester + NADP+ (R10118, EC 1.3.1.10). Catalysed by enoyl-[acyl-carrier protein] reductase I: JXR92_007355.
6. Glutaryl-[acp] methyl ester => 3-Ketopimeloyl-[acp] methyl ester. Glutaryl-[acp] methyl ester + Malonyl-[acyl-carrier protein] <=> 3-Ketopimeloyl-[acp] methyl ester + CO2 + Acyl-carrier protein (R10119, EC 2.3.1.179). Catalysed by 3-oxoacyl-[acyl-carrier-protein] synthase II: fabF.
7. 3-Ketopimeloyl-[acp] methyl ester => 3-Hydroxypimeloyl-[acp] methyl ester. 3-Ketopimeloyl-[acp] methyl ester + NADPH + H+ <=> 3-Hydroxypimeloyl-[acp] methyl ester + NADP+ (R10120, EC 1.1.1.100). Catalysed by 3-oxoacyl-[acyl-carrier protein] reductase: fabG.
8. 3-Hydroxypimeloyl-[acp] methyl ester => Enoylpimeloyl-[acp] methyl ester. Reaction R10121. No gene is listed for this step.
9. Enoylpimeloyl-[acp] methyl ester => Pimeloyl-[acyl-carrier protein] methyl ester. Enoylpimeloyl-[acp] methyl ester + NADPH + H+ <=> Pimeloyl-[acyl-carrier protein] methyl ester + NADP+ (R10122, EC 1.3.1.10). Catalysed by enoyl-[acyl-carrier protein] reductase I: JXR92_007355.
10. Pimeloyl-[acyl-carrier protein] methyl ester => Pimeloyl-[acyl-carrier protein]. Pimeloyl-[acyl-carrier protein] methyl ester + H2O <=> Pimeloyl-[acyl-carrier protein] + Methanol (R09725, EC 3.1.1.85). Catalysed by pimeloyl-[acyl-carrier protein] methyl ester esterase: bioC, JXR92_014325.

Further reactions:
  8-Amino-7-(carboxyamino)nonanoate => Dethiobiotin. 8-Amino-7-(carboxyamino)nonanoate + ATP <=> Dethiobiotin + ADP + Orthophosphate (R12934, EC 6.3.3.3). Catalysed by dethiobiotin synthetase: bioD.
  Biotin => Biotinyl-5'-AMP. ATP + Biotin <=> Diphosphate + Biotinyl-5'-AMP (R01074, EC 6.3.4.15). Catalysed by BirA family transcriptional regulator, biotin operon repressor / biotin---[acetyl-CoA-carboxylase] ligase: JXR92_006885.
  Biotinyl-5'-AMP => Holo-[carboxylase]. Biotinyl-5'-AMP + Apo-[carboxylase] <=> AMP + Holo-[carboxylase] (R05145, EC 6.3.4.15). Catalysed by BirA family transcriptional regulator, biotin operon repressor / biotin---[acetyl-CoA-carboxylase] ligase: JXR92_006885.

Compounds on the reference map, across all species:
L-Lysine; Urea; Biotin; 7,8-Diaminononanoate; Pimeloyl-CoA; 8-Amino-7-oxononanoate; Malonyl-[acyl-carrier protein]; Biotinyl-CoA; Dethiobiotin; Pimelate; Biocytin; Biotinyl-5'-AMP; Holo-[carboxylase]; Malonyl-[acp] methyl ester; Pimeloyl-[acyl-carrier protein]; Pimeloyl-[acyl-carrier protein] methyl ester; 3-Ketoglutaryl-[acp] methyl ester; 3-Hydroxyglutaryl-[acp] methyl ester; Enoylglutaryl-[acp] methyl ester; Glutaryl-[acp] methyl ester; 3-Ketopimeloyl-[acp] methyl ester; 3-Hydroxypimeloyl-[acp] methyl ester; Enoylpimeloyl-[acp] methyl ester; Bisnorbiotin; Tetranorbiotin; Biotin sulfoxide; Biotin sulfone; Long-chain acyl-[acyl-carrier protein]; 8-Amino-7-(carboxyamino)nonanoate

This pathway is Biotin metabolism - Bacteroides parvus.
KEGG pathway bhum00780
Class: Metabolism > Metabolism of cofactors and vitamins

Biotin (vitamin H or vitamin B7) is the essential cofactor of biotin-dependent carboxylases, such as pyruvate carboxylase and acetyl-CoA carboxylase. Mammals cannot synthesize biotin, while in bacteria, fungi, and plants it is synthesized from pimelate thioester through different pathways. In E. coli and many organisms, pimelate thioester is derived from malonyl-ACP. The pathway starts with the methylation to malonyl-ACP methyl ester, followed by the fatty acid chain elongation cycle to form pimeloyl-ACP methyl ester, which is then demethylated to form pimeloyl-ACP. Pimeloyl-ACP is converted to biotin through the final four steps in the biotin bicyclic ring assembly, which are conserved among biotin-producing organisms. In B. subtilis, biotin is derived from pimeloyl-ACP formed by oxidative cleavage of long-chain acyl-ACPs. Some bacteria synthesize biotin from pimeloyl-CoA derived from pimelate. Biotin is covalently attached to biotin-dependent carboxylase by biotin protein ligase, also known as holocarboxylase synthase in mammals, to form an active holocarboxylase. After degradation of the biotinylated carboxylase into biocytin, it is further degraded by biotinidase to release free biotin, which is recycled in holocarboxylase synthesis. Biotin is catabolized by beta-oxidation of the valeric acid side chain or oxidation of sulfur in the heterocyclic ring.

Modules complete in this genome:
  Biotin biosynthesis, pimeloyl-ACP/CoA => biotin (M00123)

Related pathways:
  Fatty acid biosynthesis
